DUMP biosynthesis in Butyricimonas faecihominis

Class: Pyrimidine metabolism. Proteins placed by automatic annotation (unreviewed entries).

Sub-pathway: dUMP from dCTP (dUTP route)
Step 2 of 2: dUTP diphosphatase (EC 3.6.1.23). Genes: dut (GGR14_002664, A0A7W6HXL9)
  dUTP + H2O = dUMP + diphosphate + H(+) [RHEA:10248]
